Phylloquinone biosynthesis in Dulcicalothrix desertica PCC 7102

Class: Cofactor biosynthesis. Proteins placed by automatic annotation (unreviewed entries).

Member: o-succinylbenzoate synthase (EC 4.2.1.113). Genes: menC (DSM106972_096890, A0A433UHJ3)
  (1R,6R)-6-hydroxy-2-succinyl-cyclohexa-2,4-diene-1-carboxylate = 2-succinylbenzoate + H2O [RHEA:10196]
Member: 2-succinyl-5-enolpyruvyl-6-hydroxy-3-cyclohexene-1-carboxylic-acid synthase (EC 2.2.1.9). Genes: menD (DSM106972_055240, A0A3S1AKN4)
  isochorismate + 2-oxoglutarate + H(+) = 5-enolpyruvoyl-6-hydroxy-2-succinyl-cyclohex-3-ene-1-carboxylate + CO2 [RHEA:25593]
Member: 2-succinyl-6-hydroxy-2,4-cyclohexadiene-1-carboxylate synthase (EC 4.2.99.20). Genes: menH (DSM106972_079140, A0A433UZE0)
  5-enolpyruvoyl-6-hydroxy-2-succinyl-cyclohex-3-ene-1-carboxylate = (1R,6R)-6-hydroxy-2-succinyl-cyclohexa-2,4-diene-1-carboxylate + pyruvate [RHEA:25597]
Member: 1,4-dihydroxy-2-naphthoyl-CoA hydrolase (EC 3.1.2.28). Genes: DSM106972_005300 (A0A3S1CT95)
  1,4-dihydroxy-2-naphthoyl-CoA + H2O = 1,4-dihydroxy-2-naphthoate + CoA + H(+) [RHEA:26309]
Member: 1,4-dihydroxy-2-naphthoyl-CoA synthase (EC 4.1.3.36). Genes: menB (DSM106972_055270, A0A433VB21)
  2-succinylbenzoyl-CoA + H(+) = 1,4-dihydroxy-2-naphthoyl-CoA + H2O [RHEA:26562]
Member: demethylphylloquinol methyltransferase (EC 2.1.1.329). Genes: menG (DSM106972_035680, A0A3S1D8M7)
  demethylphylloquinol + S-adenosyl-L-methionine = phylloquinol + S-adenosyl-L-homocysteine + H(+) [RHEA:40551]
Member: 2-carboxy-1,4-naphthoquinone phytyltransferase (EC 2.5.1.130). Genes: menA (DSM106972_096880, A0A433UHC1)
  2-carboxy-1,4-naphthoquinone + phytyl diphosphate + H(+) = demethylphylloquinone + CO2 + diphosphate [RHEA:47740]
